# Nucleotide excision repair - Trachymyrmex cornetzi
KEGG pathway tcz03420
Organism: Trachymyrmex cornetzi (Eukaryotes > Animals > Insects > Hymenoptera)
The steps and any description are KEGG's general ones. This genome's genes are matched to them by orthology.
Only part of this genome's gene assignments is listed here.
Class: Genetic Information Processing > Replication and repair

Nucleotide excision repair (NER) is a mechanism to recognize and repair bulky DNA damage caused by compounds, environmental carcinogens, and exposure to UV-light. In humans hereditary defects in the NER pathway are linked to at least three diseases: xeroderma pigmentosum (XP), Cockayne syndrome (CS), and trichothiodystrophy (TTD). The repair of damaged DNA involves at least 30 polypeptides within two different sub-pathways of NER known as transcription-coupled repair (TCR-NER) and global genome repair (GGR-NER). TCR refers to the expedited repair of lesions located in the actively transcribed strand of genes by RNA polymerase II (RNAP II). In GGR-NER the first step of damage recognition involves XPC-hHR23B complex together with XPE complex (in prokaryotes, uvrAB complex). The following steps of GGR-NER and TCR-NER are similar.

Genes:
* Cdk7 (108758733): cyclin-dependent kinase 7 [K02202; EC 2.7.11.22, 2.7.11.23]
* DNApol-epsilon255 (108766296): DNA polymerase epsilon subunit 1 [K02324; EC 2.7.7.7]
* DNApol-epsilon58 (108760905): DNA polymerase epsilon subunit 2 [K02325; EC 2.7.7.7]
* Chrac-14 (108758134): DNA polymerase epsilon subunit 3 [K02326; EC 2.7.7.7]
* PolD1 (108760563): DNA polymerase delta subunit 1 [K02327; EC 2.7.7.7]
* RpII215 (108757796): DNA-directed RNA polymerase II subunit RPB1 [K03006; EC 2.7.7.6]
* Rpb10 (108765465): DNA-directed RNA polymerases I, II, and III subunit RPABC5 [K03007]
* Rpb11 (108766071): DNA-directed RNA polymerase II subunit RPB11 [K03008]
* RpII140 (108759137): DNA-directed RNA polymerase II subunit RPB2 [K03010; EC 2.7.7.6]
* RpII33 (108763479): DNA-directed RNA polymerase II subunit RPB3 [K03011]
* 108764265: DNA-directed RNA polymerase II subunit RPB4 [K03012]
* Rpb5 (108762833): DNA-directed RNA polymerases I, II, and III subunit RPABC1 [K03013]
* RpII18 (108765216): DNA-directed RNA polymerases I, II, and III subunit RPABC2 [K03014]
* Rpb7 (108760376): DNA-directed RNA polymerase II subunit RPB7 [K03015]
* Rpb8 (108758827): DNA-directed RNA polymerases I, II, and III subunit RPABC3 [K03016]
* Tfb1 (108761178): transcription initiation factor TFIIH subunit 1 [K03141]
* Ssl1 (108763376): transcription initiation factor TFIIH subunit 2 [K03142]
* mrn (108766157): transcription initiation factor TFIIH subunit 4 [K03144]
* 108758244: DNA polymerase delta subunit 3 [K03504]
* PolE4 (108768883): DNA polymerase epsilon subunit 4 [K03506; EC 2.7.7.7]
* Roc1a (108762018): E3 ubiquitin-protein ligase RBX1 [K03868; EC 2.3.2.32]
* PCNA (108765319): proliferating cell nuclear antigen [K04802]
* CycH (108763742): cyclin H [K06634]
* 108757630: replication factor A1 [K07466]
* Cul4 (108763492): cullin 4 [K10609]
* pic (108759763): DNA damage-binding protein 1 [K10610]
* 108770179: replication factor A3 [K10740]
* DNAlig1 (108762604): DNA ligase 1 [K10747; EC 6.5.1.1, 6.5.1.6, 6.5.1.7]
* Gnf1 (108757473): replication factor C subunit 1 [K10754]
* Xpc (108768763): xeroderma pigmentosum group C-complementing protein [K10838]
* Rad23 (108760835): UV excision repair protein RAD23 [K10839]
* 108762063: DNA excision repair protein ERCC-6 [K10841]
* Mat1 (108765694): CDK-activating kinase assembly factor MAT1 [K10842]
* hay (108763986): DNA excision repair protein ERCC-3 [K10843; EC 5.6.2.4]
* Xpd (108763802): DNA excision repair protein ERCC-2 [K10844; EC 5.6.2.3]
* Tfb5 (108766447): TFIIH basal transcription factor complex TTD-A subunit [K10845]
* mus201 (108764023): DNA excision repair protein ERCC-5 [K10846]
* Xpac (108763387): DNA-repair protein complementing XP-A cells [K10847]
* mei-9 (108758774): DNA excision repair protein ERCC-4 [K10848; EC 3.1.-.-]
* Polr2M (108770208): DNA-directed RNA polymerase II subunit GRINL1A [K21987]
